Putrescine degradation in Sylvia borin

Class: Amine and polyamine degradation. Proteins placed by automatic annotation (unreviewed entries).

Sub-pathway: N-acetylputrescine from putrescine
Step 1 of 1: diamine N-acetyltransferase (EC 2.3.1.57). Genes: Sat1 (SYLBOR_R06238, A0A7L1FEC5)
  an alkane-alpha,omega-diamine + acetyl-CoA = an N-acetylalkane-alpha,omega-diamine + CoA + H(+) [RHEA:11116]
  spermine + acetyl-CoA = N(1)-acetylspermine + CoA + H(+) [RHEA:33099]
  spermidine + acetyl-CoA = N(1)-acetylspermidine + CoA + H(+) [RHEA:28150]
